Pathway: Aminobenzoate degradation - Pseudomonas asturiensis
KEGG pathway past00627
Organism: Pseudomonas asturiensis (Prokaryotes > Bacteria > other Gammaproteobacteria > Pseudomonas)
Projected from a reference pathway through KEGG orthologs, so not all of it need apply to this organism.
Class: Metabolism > Xenobiotics biodegradation and metabolism

Reactions
* 4-Hydroxy-3-methoxy-benzaldehyde => Vanillate. 4-Hydroxy-3-methoxy-benzaldehyde + NAD+ + H2O <=> Vanillate + NADH + H+ (R05699, EC 1.2.1.67). Catalysed by vanillin dehydrogenase: N015_13615.
* Vanillate => 3,4-Dihydroxybenzoate. Vanillate + Oxygen + NADH + H+ <=> 3,4-Dihydroxybenzoate + NAD+ + H2O + Formaldehyde (R05274, EC 1.14.13.82). Catalysed by vanillate monooxygenase: N015_13745; vanillate monooxygenase ferredoxin subunit: N015_13740.
* 4-Hydroxybenzaldehyde => 4-Hydroxybenzoate. 4-Hydroxybenzaldehyde + NAD+ + H2O <=> 4-Hydroxybenzoate + NADH + H+ (R01293, EC 1.2.1.28). Catalysed by benzaldehyde dehydrogenase (NAD): N015_13580.
* Benzaldehyde => Benzoate. Benzaldehyde + NAD+ + H2O <=> Benzoate + NADH + H+ (R01419, EC 1.2.1.28). Catalysed by benzaldehyde dehydrogenase (NAD): N015_13580.
* Phenol => 4-Hydroxybenzoate. 4-Hydroxybenzoate <=> Phenol + CO2 (R01238, EC 4.1.1.61). Catalysed by flavin prenyltransferase: N015_23255.
* Crotonoyl-CoA => (S)-3-Hydroxybutanoyl-CoA. (S)-3-Hydroxybutanoyl-CoA <=> Crotonoyl-CoA + H2O (R03026, EC 4.2.1.17). Catalysed by enoyl-CoA hydratase: N015_12075.
* Benzonitrile => Benzoate. Benzonitrile + 2 H2O <=> Benzoate + Ammonia (R05591, EC 3.5.5.1). Catalysed by nitrilase: N015_12060.
* Benzamide => Benzoate. Benzamide + H2O <=> Benzoate + Ammonia (R05590, EC 3.5.1.4). Catalysed by amidase: N015_11650, N015_15750, N015_18585.
* 2-Pyrone-4,6-dicarboxylate => (1E)-4-Oxobut-1-ene-1,2,4-tricarboxylate. 2-Pyrone-4,6-dicarboxylate + H2O <=> (1E)-4-Oxobut-1-ene-1,2,4-tricarboxylate (R04277, EC 3.1.1.57). Catalysed by 2-pyrone-4,6-dicarboxylate lactonase: N015_12615.

Compounds on the reference map, across all species
Catechol; Anthranilate; Phenol; 4-Hydroxybenzoate; Benzoate; 2,3-Dihydroxybenzoate; 3,4-Dihydroxybenzoate; Benzaldehyde; Aniline; p-Benzoquinone; Benzoyl-CoA; Hydroquinone; 4-Aminobenzoate; 3-Hydroxyanthranilate; 4-Hydroxybenzaldehyde; 4-Hydroxy-3-methoxy-benzaldehyde; 4-Nitrophenol; Crotonoyl-CoA; 1,2,3-Trihydroxybenzene; (S)-3-Hydroxybutanoyl-CoA; Gallate; o-Methoxyphenol; (R)-Mandelate; (S)-Mandelate; 2-Aminophenol; alpha-Oxo-benzeneacetic acid; Phloroglucinol; 2-Maleylacetate; 4-Nitrocatechol; Anthraniloyl-CoA; 4-Hydroxyaniline; Hydroxylaminobenzene; Phenolic phosphate; Benzene-1,2,4-triol; 4-Hydroxybenzoyl-CoA; (S)-4-Hydroxymandelate; 4-Nitrophenyl phosphate; 4-Hydroxyphenylglyoxylate; 2-Pyrone-4,6-dicarboxylate; 2-Aminomuconate semialdehyde; (1E)-4-Oxobut-1-ene-1,2,4-tricarboxylate; 4-Carboxy-2-hydroxymuconate semialdehyde; 2-Amino-5-oxocyclohex-1-enecarbonyl-CoA; 3-O-Methylgallate; Benzoyl phosphate; Vanillyl alcohol; 4-Aminobenzenesulfonate; Terephthalate; Parathion; Aminoparathion; Paraoxon; Diethylthiophosphoric acid; Diethylphosphoric acid; Vanillate; 4-Carboxy-4'-sulfoazobenzene; 4-Sulfocatechol; 3-Sulfomuconate; 4-Sulfolactone; Dihydrophloroglucinol; Nitrobenzene; Nitrosobenzene; 2-Hydroxy-1,4-benzoquinone; (R)-Mandelamide; 1,4-Cyclohexanedione; Benzonitrile; Benzamide; Syringic acid; 3-Nitrophenol; 3-Hydroxyaminophenol; Aminohydroquinone; Phenylboronic acid; o-Nitrobenzoate; o-Hydroxylaminobenzoate; Cyclopropanecarboxylate; Cyclopropanecarboxyl-CoA; 3-Hydroxy-5-oxohexanoate; 3-Hydroxy-5-oxohexanoyl-CoA; Thiobenzamide; Thiobenzamide S-oxide; Thiobenzamide S,S-dioxide; 5-Carboxyvanillic acid; 4-Carboxy-2-hydroxy-6-methoxy-6-oxohexa-2,4-dienoate; 5,5'-Dehydrodivanillate; 2,2',3-Trihydroxy-3'-methoxy-5,5'-dicarboxybiphenyl; 4-[2-(5-Carboxy-2-hydroxy-3-methoxyphenyl)-2-oxoethylidene]-2-hydroxy-2-pentenedioate; 4-Aminocatechol

Related pathways
* Benzoate degradation; Tryptophan metabolism
